Staphylococcus hyicus SC392
===========================

Carbohydrate-active enzymes of this genome, by CAZy family (locus or protein name [GenBank protein]).
Taxonomy ID: 1284
Lineage: cellular organisms; Bacteria; Bacillati; Bacillota; Bacilli; Caryophanales; Staphylococcaceae; Staphylococcus
Glycoside Hydrolases (GH) in 18 proteins; GlycosylTransferases (GT) in 22 proteins; Polysaccharide Lyases (PL) in 1 proteins; Carbohydrate Esterases (CE) in 1 proteins; Carbohydrate-Binding Modules (CBM) in 6 proteins

GH1
  ACFDHX_08495 (LacG) [XHP35493.1]
  ACFDHX_11190 [XHP36005.1]
GH2
  ACFDHX_10845 (UidA) [XHP35940.1]
GH3
  ACFDHX_10890 [XHP35949.1]
GH13
  ACFDHX_12480 (TreC) [XHP36237.1]
GH32
  ACFDHX_07795 [XHP35373.1]
GH73
  ACFDHX_02395 [XHP36686.1]
  ACFDHX_10090 [XHP35796.1]
  ACFDHX_11260 [XHP36019.1]
  ACFDHX_08985 [XHP35589.1]
  ACFDHX_06160 [XHP37386.1]
  ACFDHX_02465 [XHP36700.1]
GH170
  ACFDHX_09035 (fragment) [XHP35599.1]
GHnc
  ACFDHX_03270 [XHP36849.1]
  ACFDHX_10400 [XHP35855.1]
  ACFDHX_07625 [XHP35343.1]
  ACFDHX_09860 [XHP35751.1]
GT2
  ACFDHX_10060 [XHP35790.1]
  ACFDHX_02510 [XHP36708.1]
  ACFDHX_10065 [XHP35791.1]
  ACFDHX_01055 [XHP36435.1]
GT4
  ACFDHX_09740 [XHP35728.1]
  ACFDHX_02540 [XHP36714.1]
  ACFDHX_10765 (GtfA) [XHP35927.1]
  ACFDHX_02500 [XHP36706.1]
  ACFDHX_04655 (BshA) [XHP37108.1]
  ACFDHX_02515 [XHP36709.1]
  ACFDHX_09280 [XHP37527.1]
  ACFDHX_09725 [XHP35725.1]
GT8
  ACFDHX_10760 (GtfB) [XHP35926.1]
GT26
  ACFDHX_00750 (TarA) [XHP36381.1]
GT28
  ACFDHX_01995 [XHP36613.1]
  ACFDHX_04495 [XHP37078.1]
GT51
  ACFDHX_05955 [XHP37347.1]
  ACFDHX_07405 (SgtB) [XHP35301.1]
  ACFDHX_04615 [XHP37100.1]
GT119
  ACFDHX_07995 [XHP35404.1]
  ACFDHX_02830 (FtsW) [XHP36768.1]
GTnc
  ACFDHX_01025 [XHP36429.1]
PL8
  ACFDHX_12155 [XHP36176.1]
CE9
  ACFDHX_07160 (NagA) [XHP35281.1]
CBM50
  ACFDHX_01295 [XHP36482.1]
  ACFDHX_04755 [XHP37127.1]
  ACFDHX_00870 [XHP36404.1]
  ACFDHX_11165 (SpA) [XHP36000.1]
CBM50+CBM50+CBM50
  ACFDHX_12425 [XHP36227.1]
CBM50+GHnc
  ACFDHX_08060 [XHP35417.1]